Organism: Gossypium hirsutum
Source: MapMan bin assignment (PLAZA 5.0)

Genes assigned to this bin (4):
Gohir.A04G087600, Gohir.A07G102500, Gohir.D04G128000, Gohir.D07G106500

MapMan bin: Cellular respiration > oxidative phosphorylation > alternative NAD(P)H dehydrogenase activities > mitochondrial uncoupling protein (PUMP)
Identifier: 2.4.2.3
Parent bin: Cellular respiration > oxidative phosphorylation > alternative NAD(P)H dehydrogenase activities
